Methionine biosynthesis in Flavonifractor plautii YL31

Genome GCF_001688625.2 (Clostridia); 6 of 10 orthologous groups present.

- ThrA, Homoserine dehydrogenase (COG0460; EC 1.1.1.3): A4U99_RS08315 (WP_065534599.1, 402 aa)
- MetA, Homoserine O-succinyltransferase (COG1897; EC 2.3.1.46): A4U99_RS05310 (WP_065534280.1, 305 aa)
- MET17, O-acetylhomoserine sulfhydrylase (COG2873; EC 2.5.1.49): A4U99_RS10595 (WP_007488234.1, 429 aa), A4U99_RS14250 (WP_065535219.1, 427 aa)
- MetH1, Methionine synthase I (cobalamin-dependent), methyltransferase domain (COG0646; EC 2.1.1.13): A4U99_RS03530 (WP_007493652.1, 415 aa), A4U99_RS10600 (WP_084461969.1, 592 aa), A4U99_RS10605 (WP_065534831.1, 786 aa)
- MetH2, Methionine synthase I, cobalamin-binding domain (COG1410; EC 2.1.1.13): A4U99_RS10605 (WP_065534831.1, 786 aa), A4U99_RS10610 (WP_044939837.1, 219 aa)
- MetK, S-adenosylmethionine synthetase (COG0192; EC 2.5.1.6): A4U99_RS04140 (WP_055179719.1, 393 aa)
Not found in this genome: MetC (COG0626), MET2 (COG2021), MetE (COG0620), MetK2 (COG1812)
